Organism: Cardamine hirsuta
Source: MapMan bin assignment (PLAZA 5.0)

Genes assigned to this bin (1):
- CARHR103920

MapMan bin: Lipid metabolism > fatty acid biosynthesis > acetyl-CoA carboxylation > polymeric acetyl-CoA carboxylase complex > BC-BCCP-BADC subcomplex > biotin carboxylase subunit (BC)
Identifier: 5.1.3.2.3.1
Parent bin: Lipid metabolism > fatty acid biosynthesis > acetyl-CoA carboxylation > polymeric acetyl-CoA carboxylase complex > BC-BCCP-BADC subcomplex
